Protein modification > acetylation > NatA/NatE N-terminal acetylase complexes > shared auxiliary component NAA15
Oryza sativa Japonica Group, MapMan bin assignment (MapMan store resource 541)

Identifier: 18.2.1.3
Parent bin: Protein modification > acetylation > NatA/NatE N-terminal acetylase complexes

Genes assigned to this bin (1):
- LOC4326606 (N-terminal acetyltransferase A complex auxiliary subunit NAA15)
